Organism: Gossypium arboreum
Source: PlantGSEA

Genes (3):
- Cotton_A_24952
- Cotton_A_10153
- Cotton_A_15832

Gene list: GLYCOSIDE_HYDROLASES_GH85
GH85 Glycoside Hydrolases
